AMP biosynthesis via salvage pathway in Aliigemmobacter aestuarii

Class: Purine metabolism. Proteins placed by automatic annotation (unreviewed entries).

Sub-pathway: AMP from ADP
Step 1 of 1: adenylate kinase (EC 2.7.4.3). Genes: adk (E7811_05795, A0A4S3MRZ7), adk (E7811_04855, A0A4S3MSF5)
  AMP + ATP = 2 ADP [RHEA:12973]

Sub-pathway: AMP from adenine
Step 1 of 1: adenine phosphoribosyltransferase (EC 2.4.2.7). Genes: apt (E7811_14275, A0A4V3V053)
  AMP + diphosphate = 5-phospho-alpha-D-ribose 1-diphosphate + adenine [RHEA:16609]
